Organism: Streptosporangium roseum DSM 43021, genome GCF_000024865.1 (Actinomycetota); 6 of 9 orthologous groups of one pathway present.

- SecA, Preprotein translocase subunit SecA (COG0653): SROS_RS06820 (WP_012888159.1, 935 aa), SROS_RS37580 (WP_148269804.1, 734 aa)
- SecE, Preprotein translocase subunit SecE (COG0690): SROS_RS05095 (WP_012887813.1, 82 aa)
- SecY, Preprotein translocase subunit SecY (COG0201): SROS_RS05290 (WP_012887851.1, 438 aa)
- Srp, Signal recognition particle GTPase Srp/Ffh (COG0541): SROS_RS08800 (WP_012888559.1, 516 aa)
- FtsY, Signal recognition particle GTPase FtsY (COG0552): SROS_RS38505 (WP_012894374.1, 394 aa)
- YidC, Membrane protein insertase Oxa1/YidC/SpoIIIJ (COG0706): SROS_RS00640 (WP_012886929.1, 231 aa), SROS_RS45335 (WP_012895731.1, 316 aa)
Not found in this genome: SecB (COG1952), SecG (COG1314), Oxa1 (COG1422)

Pathway or system: Sec pathway.
